Pathway: Starch and sucrose metabolism - Thermosipho ferrireducens
KEGG pathway tfe00500
Organism: Thermosipho ferrireducens (Prokaryotes > Bacteria > Thermotogota > Thermosipho)
Genes are placed on KEGG's reference pathway by orthology. The organism may not use every step.
Class: Metabolism > Carbohydrate metabolism

[Glycogen biosynthesis, glucose-1P => glycogen/starch (module M00854, complete in this genome)]
Step 1: D-Glucose 1-phosphate => UDP-glucose. Reaction R00289. No gene is listed for this step.
Step 2: UDP-glucose => Amylose. Reaction R00292. No gene is listed for this step.
Step 3: From the substrate of step 1: D-Glucose 1-phosphate => ADP-glucose. ATP + D-Glucose 1-phosphate <=> Diphosphate + ADP-glucose (R00948, EC 2.7.7.27). Catalysed by glucose-1-phosphate adenylyltransferase: JYK00_05000, glgD (JYK00_05005).
Step 4: ADP-glucose => Amylose. ADP-glucose + Amylose <=> ADP + Amylose (R02421, EC 2.4.1.21). Catalysed by starch synthase: JYK00_09145.
Step 5: Amylose <=> Starch (R02110, EC 2.4.1.18). Catalysed by 1,4-alpha-glucan branching enzyme: JYK00_08330.

[Glycogen degradation, glycogen => glucose-6P (module M00855, complete in this genome)]
Step 1: Starch => D-Glucose 1-phosphate. Starch + Orthophosphate <=> Amylose + D-Glucose 1-phosphate (R02111, EC 2.4.1.1). Catalysed by glycogen phosphorylase: JYK00_08210; 4-alpha-glucanotransferase: JYK00_04765; pullulanase: pulA (JYK00_03910).
Step 2: D-Glucose 1-phosphate <=> D-Glucose 6-phosphate (R08639, EC 5.4.2.2). Catalysed by phosphoglucomutase: JYK00_02305.

[Further reactions]
  Starch => Maltodextrin. Starch + n H2O <=> (n+1) Maltodextrin (R11261, EC 3.2.1.68). Catalysed by isoamylase: glgX (JYK00_04250).
  D-Glucose => D-Glucose 6-phosphate. ATP + D-Glucose <=> ADP + D-Glucose 6-phosphate (R00299, EC 2.7.1.2). Catalysed by glucokinase: JYK00_05960.
  D-Glucose + ADP-glucose => alpha,alpha-Trehalose. ADP-glucose + D-Glucose <=> alpha,alpha-Trehalose + ADP (R08946, EC 2.4.1.245). Catalysed by trehalose synthase: JYK00_08650.
  D-Glucose + UDP-glucose => alpha,alpha-Trehalose. UDP-glucose + D-Glucose <=> alpha,alpha-Trehalose + UDP (R11306, EC 2.4.1.245). Catalysed by trehalose synthase: JYK00_08650.
  beta-D-Glucose 1-phosphate <=> D-Glucose 6-phosphate (R11310, EC 5.4.2.6). Catalysed by beta-phosphoglucomutase: pgmB (JYK00_05605).
  D-Glucose 6-phosphate <=> D-Fructose 6-phosphate (R00771, EC 5.3.1.9). Catalysed by glucose-6-phosphate isomerase: JYK00_06700.
  Cellulose => Cellodextrin. Cellulose + H2O <=> Cellulose + Cellodextrin (R11307, EC 3.2.1.4). Catalysed by endoglucanase: JYK00_08705, JYK00_09335.
  Cellodextrin <=> Cellobiose (R11308, EC 3.2.1.4). Catalysed by endoglucanase: JYK00_08705, JYK00_09335.
  Starch <=> Dextrin + Maltose (R02112, EC 3.2.1.1). Catalysed by alpha-amylase: JYK00_00605.
  Maltose => D-Glucose. Maltose + H2O <=> 2 D-Glucose (R00028, EC 3.2.1.20). Catalysed by alpha-glucosidase: JYK00_08025.
  Maltose => D-Glucose + Amylose. Amylose + n D-Glucose <=> n Maltose (R05196, EC 2.4.1.25). Catalysed by 4-alpha-glucanotransferase: JYK00_04765.
  Maltodextrin => Maltose. Maltodextrin + H2O <=> Maltose (R11262, EC 3.2.1.1). Catalysed by alpha-amylase: JYK00_00605.
  UDP-glucose => Sucrose 6'-phosphate. UDP-glucose + D-Fructose 6-phosphate <=> UDP + Sucrose 6'-phosphate (R00766, EC 2.4.1.14). Catalysed by sucrose-phosphate synthase: JYK00_00680.
  Sucrose => D-Glucose + D-Fructose. Sucrose + H2O <=> D-Fructose + D-Glucose (R00801, EC 3.2.1.20). Catalysed by alpha-glucosidase: JYK00_08025.
  D-Fructose => D-Fructose 6-phosphate. ATP + D-Fructose <=> ADP + D-Fructose 6-phosphate (R00760, EC 2.7.1.4). Catalysed by fructokinase: JYK00_00675.

[Modules complete in this genome]
  Glycogen degradation, glycogen => glucose-6P (M00855)
  Glycogen biosynthesis, glucose-1P => glycogen/starch (M00854)
